# Protein translocation > peroxisome > importomer translocation system

Organism: Zea mays
Source: MapMan bin assignment (MapMan store resource 537)

Protein translocation > peroxisome > importomer translocation system > cargo-receptor system (3):
- LOC100191299 (Peroxisome biogenesis protein 7)
- LOC100191477 (Peroxisome biogenesis protein 5)
- LOC103654476 (peroxisome biogenesis protein 5)

Protein translocation > peroxisome > importomer translocation system > cargo-receptor docking complex (7):
LOC100193948, LOC100194278, LOC100282993, LOC100283272, LOC100283640, LOC100283823, Zm00001d040162

Protein translocation > peroxisome > importomer translocation system > receptor monoubiquitination system (6):
- LOC100191818 (uncharacterized LOC100191818)
- LOC100276098 (uncharacterized LOC100276098)
- LOC100276371 (uncharacterized LOC100276371)
- LOC100276441 (Peroxisome biogenesis protein 22)
- LOC109939987 (protein PEROXIN-4)
- Zm00001d032773

Protein translocation > peroxisome > importomer translocation system > receptor polyubiquitination system (3):
LOC100193229 LOC100274236 Zm00001d025297

Protein translocation > peroxisome > importomer translocation system > receptor export system (3):
LOC103653276, LOC100384040, LOC103645998

Identifier: 23.4.1
Parent bin: Protein translocation > peroxisome
Child terms with annotated genes: Protein translocation > peroxisome > importomer translocation system > cargo-receptor system (3); Protein translocation > peroxisome > importomer translocation system > cargo-receptor docking complex (7); Protein translocation > peroxisome > importomer translocation system > receptor monoubiquitination system (6); Protein translocation > peroxisome > importomer translocation system > receptor polyubiquitination system (3); Protein translocation > peroxisome > importomer translocation system > receptor export system (3)
